One subsystem of EMBL GEMs Sinomonas humi MUSC 117, a genome-scale metabolic model of Sinomonas humi MUSC 117: 4 reactions and 1 gene.
The model file names no subsystems; reactions are grouped by the subsystem or pathway that their identifiers have in BiGG, VMH, KEGG or MetaCyc, so a group may be only a fragment of its pathway.

1. FmnRD dependent monooxygenase  methanesulfonate
   Methanesulfonate + O2 + Flavin mononucleotide reduced -> Formaldehyde + FMN + H+ + H2O + Sulfite  (cytosol)
   Genes: WP_052207147.1

2. FMN dependent monooxygenase  butanesulfonate
   O2 + Butanesulfonate + Flavin mononucleotide reduced -> Butanal + FMN + H+ + H2O + Sulfite  (cytosol)
   Genes: WP_052207147.1

3. FMN dependent monooxygenase  hexanesulfonate
   O2 + Flavin mononucleotide reduced + Hexanesulfonate -> FMN + H+ + H2O + Sulfite + Hexanal  (cytosol)
   Genes: WP_052207147.1

4. FMN dependent monooxygenase  taurine
   O2 + Taurine + Flavin mononucleotide reduced -> FMN + H+ + H2O + Sulfite + Aminoacetaldehyde  (cytosol)
   Genes: WP_052207147.1

Subsystem: Phosphate and sulfur